# Carbapenem biosynthesis - Algicella marina
KEGG pathway amaq00332
Organism: Algicella marina (Prokaryotes > Bacteria > Alphaproteobacteria > Algicella)
Projected from a reference pathway through KEGG orthologs, so not all of it need apply to this organism.
Class: Metabolism > Biosynthesis of other secondary metabolites

Carbapenems are broad-spectrum beta-lactam antibiotics, which are often considered as the antibiotics of last resort. A naturally occurring carbapenem, thienamycin, was first discovered in Streptomyces cattleya. This diagram shows how a simple carbapenem, carbapenem-3-carboxylate, is synthesized from malonyl-CoA and pyrroline-5-carboxylate. For structurally complex carbapenems, such as thienamycin, olivanic acid, epi-thienamycin and carbapenems of the OA-6129 group, uncertainty remains about the mechanism and timing for the inversion of the C-5 carbapenam bridgehead, the desaturation of the C-2/C-3 bond and the attachment of the C-2 and C-6 side chains.

Reactions
  L-Glutamate => L-Glutamyl 5-phosphate. ATP + L-Glutamate <=> ADP + L-Glutamyl 5-phosphate (R00239, EC 2.7.2.11). Catalysed by glutamate 5-kinase: GO499_08345.
  L-Glutamyl 5-phosphate => L-Glutamate 5-semialdehyde. L-Glutamate 5-semialdehyde + Orthophosphate + NADP+ <=> L-Glutamyl 5-phosphate + NADPH + H+ (R03313, EC 1.2.1.41). Catalysed by glutamate-5-semialdehyde dehydrogenase: GO499_08340.
